# Glycine, serine and threonine metabolism - Moraxella ovis
KEGG pathway moi00260
Organism: Moraxella ovis (Prokaryotes > Bacteria > other Gammaproteobacteria > Moraxella)
Derived from the reference map by orthology, which does not show that the pathway is active here.
Class: Metabolism > Amino acid metabolism

Serine is derived from 3-phospho-D-glycerate, an intermediate of glycolysis, and glycine is derived from serine. Threonine is an essential amino acid, which animals cannot synthesize. In bacteria and plants, threonine is derived from aspartate.

## Threonine biosynthesis, aspartate => homoserine => threonine (module M00018, complete in this genome)
Step 1: L-Aspartate => 4-Phospho-L-aspartate. ATP + L-Aspartate <=> ADP + 4-Phospho-L-aspartate (R00480, EC 2.7.2.4). Catalysed by aspartate kinase: MOVS_04255.
Step 2: 4-Phospho-L-aspartate => L-Aspartate 4-semialdehyde. L-Aspartate 4-semialdehyde + Orthophosphate + NADP+ <=> 4-Phospho-L-aspartate + NADPH + H+ (R02291, EC 1.2.1.11). Catalysed by aspartate-semialdehyde dehydrogenase: MOVS_06200.
Step 3: L-Aspartate 4-semialdehyde <=> L-Homoserine. L-Homoserine + NAD+ <=> L-Aspartate 4-semialdehyde + NADH + H+ (R01773, EC 1.1.1.3). Catalysed by homoserine dehydrogenase: MOVS_07325. Alternatively: L-Homoserine + NADP+ <=> L-Aspartate 4-semialdehyde + NADPH + H+ (R01775, EC 1.1.1.3). Catalysed by homoserine dehydrogenase: MOVS_07325.
Step 4: L-Homoserine => O-Phospho-L-homoserine. ATP + L-Homoserine <=> ADP + O-Phospho-L-homoserine (R01771, EC 2.7.1.39). Catalysed by homoserine kinase type II: MOVS_00855.
Step 5: O-Phospho-L-homoserine => L-Threonine. O-Phospho-L-homoserine + H2O <=> L-Threonine + Orthophosphate (R01466, EC 4.2.3.1). Catalysed by threonine synthase: MOVS_10615.

## Serine biosynthesis, glycerate-3P => serine (module M00020, complete in this genome)
Step 1: 3-Phospho-D-glycerate <=> 3-Phosphonooxypyruvate. 3-Phospho-D-glycerate + NAD+ <=> 3-Phosphonooxypyruvate + NADH + H+ (R01513, EC 1.1.1.95). Catalysed by D-3-phosphoglycerate dehydrogenase / 2-oxoglutarate reductase: MOVS_08795.
Step 2: 3-Phosphonooxypyruvate <=> O-Phospho-L-serine. O-Phospho-L-serine + 2-Oxoglutarate <=> 3-Phosphonooxypyruvate + L-Glutamate (R04173, EC 2.6.1.52). Catalysed by phosphoserine aminotransferase: MOVS_04985.
Step 3: O-Phospho-L-serine => L-Serine. O-Phospho-L-serine + H2O <=> L-Serine + Orthophosphate (R00582, EC 3.1.3.3). Catalysed by phosphoserine phosphatase: MOVS_02685.

## Betaine biosynthesis, choline => betaine (module M00555, complete in this genome)
Step 1: Choline => Betaine aldehyde. Choline + Acceptor <=> Betaine aldehyde + Reduced acceptor (R01025, EC 1.1.99.1). Catalysed by choline dehydrogenase: MOVS_05635.
Step 2: Betaine aldehyde => Betaine. Betaine aldehyde + NAD+ + H2O <=> Betaine + NADH + 2 H+ (R02565, EC 1.2.1.8). Catalysed by betaine-aldehyde dehydrogenase: MOVS_05640. Alternatively: Betaine aldehyde + NADP+ + H2O <=> Betaine + NADPH + 2 H+ (R02566, EC 1.2.1.8). Catalysed by betaine-aldehyde dehydrogenase: MOVS_05640.

## Glycine cleavage system (module M00621, complete in this genome)
Step 1: Glycine + Lipoylprotein <=> [Protein]-S8-aminomethyldihydrolipoyllysine + CO2 (R03425, EC 1.4.4.2). Catalysed by glycine cleavage system P protein (glycine dehydrogenase): MOVS_03885.
Step 2: [Protein]-S8-aminomethyldihydrolipoyllysine + Tetrahydrofolate <=> Dihydrolipoylprotein + 5,10-Methylenetetrahydrofolate + Ammonia (R04125, EC 2.1.2.10). Catalysed by glycine cleavage system T protein (aminomethyltransferase): MOVS_03900.
Step 3: Dihydrolipoylprotein => Lipoylprotein. Dihydrolipoylprotein + NAD+ <=> Lipoylprotein + NADH + H+ (R03815, EC 1.8.1.4). Catalysed by dihydrolipoyl dehydrogenase: MOVS_00395.
Step 4: From the substrate of step 2: Glycine + Tetrahydrofolate => Ammonia + 5,10-Methylenetetrahydrofolate. Glycine + Tetrahydrofolate + NAD+ <=> 5,10-Methylenetetrahydrofolate + Ammonia + CO2 + NADH + H+ (R01221, EC 1.4.1.27). Catalysed by glycine cleavage system P protein (glycine dehydrogenase): MOVS_03885; dihydrolipoyl dehydrogenase: MOVS_00395; glycine cleavage system T protein (aminomethyltransferase): MOVS_03900; glycine cleavage system H protein: MOVS_03890.

## Further reactions
L-Aspartate 4-semialdehyde => L-2,4-Diaminobutanoate. L-Glutamate + L-Aspartate 4-semialdehyde <=> 2-Oxoglutarate + L-2,4-Diaminobutanoate (R06977, EC 2.6.1.76). Catalysed by diaminobutyrate-2-oxoglutarate transaminase: MOVS_07670.
Glycine <=> L-Serine. 5,10-Methylenetetrahydrofolate + Glycine + H2O <=> Tetrahydrofolate + L-Serine (R00945, EC 2.1.2.1). Catalysed by glycine hydroxymethyltransferase: glyA (MOVS_01510).
L-Serine => Pyruvate. L-Serine <=> Pyruvate + Ammonia (R00220, EC 4.3.1.17, 4.3.1.19). Catalysed by L-serine dehydratase: MOVS_05405; threonine dehydratase: MOVS_03500.
L-2,4-Diaminobutanoate => 1,3-Diaminopropane. L-2,4-Diaminobutanoate <=> 1,3-Diaminopropane + CO2 (R07650, EC 4.1.1.86). Catalysed by L-2,4-diaminobutyrate decarboxylase: MOVS_07655.
L-Threonine <=> Glycine. L-Threonine <=> Glycine + Acetaldehyde (R00751, EC 4.1.2.48). Catalysed by threonine aldolase: MOVS_02255.
Glycine <=> L-Allothreonine. L-Allothreonine <=> Glycine + Acetaldehyde (R06171, EC 4.1.2.48). Catalysed by threonine aldolase: MOVS_02255.
L-Allothreonine => L-2-Amino-3-oxobutanoic acid. L-Allothreonine + NADP+ <=> L-2-Amino-3-oxobutanoic acid + NADPH + H+ (R10851, EC 1.1.1.381). Catalysed by 3-hydroxy acid dehydrogenase / malonic semialdehyde reductase: MOVS_02960.
L-Threonine => 2-Oxobutanoate. L-Threonine <=> 2-Oxobutanoate + Ammonia (R00996, EC 4.3.1.19). Catalysed by threonine dehydratase: MOVS_03500.
L-Serine => Phosphatidylserine. CDP-diacylglycerol + L-Serine <=> CMP + Phosphatidylserine (R01800, EC 2.7.8.8). Catalysed by CDP-diacylglycerol---serine O-phosphatidyltransferase: MOVS_07905.
L-Serine => L-Tryptophan. L-Serine + Indoleglycerol phosphate <=> L-Tryptophan + D-Glyceraldehyde 3-phosphate + H2O (R02722, EC 4.2.1.20). Catalysed by tryptophan synthase alpha chain: MOVS_02975; tryptophan synthase beta chain: MOVS_02965.
D-Glycerate <=> Hydroxypyruvate. D-Glycerate + NAD+ <=> Hydroxypyruvate + NADH + H+ (R01388, EC 1.1.1.29). Catalysed by glycerate dehydrogenase: MOVS_01790.
2-Phospho-D-glycerate <=> 3-Phospho-D-glycerate (R01518, EC 5.4.2.12). Catalysed by 2,3-bisphosphoglycerate-independent phosphoglycerate mutase: MOVS_05740.

## Modules complete in this genome
Serine biosynthesis, glycerate-3P => serine (M00020)
Threonine biosynthesis, aspartate => homoserine => threonine (M00018)
Betaine biosynthesis, choline => betaine (M00555)
Glycine cleavage system (M00621)
